Pathway: Autophagy - other - Podospora anserina
KEGG pathway pan04136
Organism: Podospora anserina (Eukaryotes > Fungi > Ascomycetes > Sordariomycetes)
The steps and any description are KEGG's general ones. This genome's genes are matched to them by orthology.
Class: Cellular Processes > Transport and catabolism

[Interactions and regulation (reference wiring, genes placed by orthology)]
  PODANSg3950 [RAPTOR] binds PODANSg0985 [MTOR].
  PODANSg0985 [MTOR] binds PODANSg9098 [MLST8].
  The complex of PODANSg3950 [RAPTOR] + PODANSg0985 [MTOR] + PODANSg9098 [MLST8] inhibits the complex of PODANSg5492 [ULK2] + PODANSg2890 [ATG13] + PODANSg2147 [ATG11] + PODANSg5205 [ATG101] by phosphorylation.
  The complex of PODANSg3950 [RAPTOR] + PODANSg0985 [MTOR] + PODANSg9098 [MLST8] activates PODANSg7150 [IGBP1].
  PODANSg7150 [IGBP1] activates PODANSg7349 [PPP2C].
  PODANSg7349 [PPP2C] inhibits the complex of PODANSg5492 [ULK2] + PODANSg2890 [ATG13] + PODANSg2147 [ATG11] + PODANSg5205 [ATG101] by dephosphorylation.
  PODANSg5492 [ULK2] activates PODANSg2890 [ATG13].
  PODANSg2890 [ATG13] binds PODANSg5205 [ATG101] and PODANSg2147 [ATG11].
  PODANSg2147 [ATG11] binds PODANSg5205 [ATG101].
  PODANSg4500 [PIK3C3] activates 1-Phosphatidyl-D-myo-inositol by phosphorylation.
  PODANSg09988 [ATG10L] activates PODANSg3117 [ATG12].
  PODANSg7801 [ATG5] binds PODANSg3117 [ATG12].
  The complex of PODANSg3117 [ATG12] + PODANSg7801 [ATG5] indirectly activates PODANSg6353 [GABARAP].
  The complex of PODANSg3117 [ATG12] + PODANSg7801 [ATG5] activates PODANSg029 [ATG3].
  PODANSg029 [ATG3] activates PODANSg6353 [GABARAP].
  PODANSg9224 [ATG4] activates PODANSg6353 [GABARAP].
  PODANSg9224 [ATG4] inhibits the complex of PODANSg6353 [GABARAP] + Phosphatidylethanolamine.
  PODANSg7965 [ATG7] activates PODANSg3117 [ATG12] and PODANSg6353 [GABARAP].

[Genes]
  PODANSg3950: hypothetical protein [K07204]
  PODANSg0985: hypothetical protein [K07203; EC 2.7.11.1]
  PODANSg9098: hypothetical protein [K08266]
  PODANSg5492: hypothetical protein [K08269; EC 2.7.11.1]
  PODANSg2890: hypothetical protein [K08331]
  PODANSg5205: hypothetical protein [K19730]
  PODANSg2147: hypothetical protein [K08330]
  PODANSg7150: hypothetical protein [K17606]
  PODANSg7349: hypothetical protein [K04382; EC 3.1.3.16]
  PODANSg9236: hypothetical protein [K17907]
  PODANSg9159: hypothetical protein [K17906]
  PODANSg6929: hypothetical protein [K17908]
  PODANSg5800: hypothetical protein [K08334]
  PODANSg4500: hypothetical protein [K00914; EC 2.7.1.137]
  PODANSg3117: hypothetical protein [K08336]
  PODANSg7801: hypothetical protein [K08339]
  PODANSg7965: hypothetical protein [K08337]
  PODANSg09988: hypothetical protein [K17888]
  PODANSg029: hypothetical protein [K08343]
  PODANSg6353: hypothetical protein [K08341]
  PODANSg9224: hypothetical protein [K08342; EC 3.4.22.-]
